EMBL GEMs Erwinia billingiae Eb661: Alternate Carbon Metabolism
Organism: Erwinia billingiae Eb661
135 reactions and 135 genes.
The model file names no subsystems; reactions are grouped by the subsystem or pathway that their identifiers have in BiGG, VMH, KEGG or MetaCyc, so a group may be only a fragment of its pathway.

1. 2-dehydro-D-gluconate reductase (NADH) (2DGLCNRx)
   H+ + NADH + 2-Dehydro-D-gluconate → D-Gluconate + NAD+  (cytosol)
   Genes: ghrB

2. 5-dehydro-D-gluconate reductase (5DGLCNR), EC 1.1.1.69
   5-Dehydro-D-gluconate + H+ + NADPH ⇌ D-Gluconate + NADP+  (cytosol)
   Genes: idnO

3. Gluconokinase (GNK), EC 2.7.1.12
   ATP + D-Gluconate → 6-Phospho-D-gluconate + ADP + H+  (cytosol)
   Genes: EBC_RS21295 or gntK

4. 2-dehydro-D-gluconate reductase (NADPH) (2DGLCNRy), EC 1.1.1.215
   H+ + NADPH + 2-Dehydro-D-gluconate → D-Gluconate + NADP+  (cytosol)
   Genes: ghrB

5. Arabinose-5-phosphate isomerase (A5PISO), EC 5.3.1.13
   D-Ribulose 5-phosphate ⇌ D-Arabinose 5-phosphate  (cytosol)
   Genes: EBC_RS14675 or EBC_RS17330 or kdsD

6. Alpha-amylase (AAMYL)
   1,4-alpha-D-glucan → Maltohexaose  (cytosol)
   Genes: amyA

7. Amylomaltase (maltohexaose) (AMALT4), EC 2.4.1.25
   Maltose + Maltohexaose → D-Glucose + Maltoheptaose  (cytosol)
   Genes: malQ or malQ

8. Xylose isomerase (XYLI2), EC 5.3.1.5
   D-Glucose ⇌ D-Fructose  (cytosol)
   Genes: xylA

9. Hexokinase (D-fructose:ATP) (HEX7), EC 2.7.1.4
   ATP + D-Fructose → ADP + D-Fructose 6-phosphate + H+  (cytosol)
   Genes: mak

10. D-fructose 6-phosphate phosphatase (F6PP)
   D-Fructose 6-phosphate + H2O → D-Fructose + Phosphate  (cytosol)
   Genes: yidA

11. Mannitol-1-phosphate 5-dehydrogenase (M1PD), EC 1.1.1.17
   D-Mannitol 1-phosphate + NAD+ ⇌ D-Fructose 6-phosphate + H+ + NADH  (cytosol)
   Genes: mtlD

12. Mannose-6-phosphate isomerase (MAN6PI), EC 5.3.1.8
   D-Mannose 6-phosphate ⇌ D-Fructose 6-phosphate  (cytosol)
   Genes: manA or EBC_RS22515

13. Sorbitol-6-phosphate dehydrogenase (SBTPD), EC 1.1.1.140
   NAD+ + D-Sorbitol 6-phosphate ⇌ D-Fructose 6-phosphate + H+ + NADH  (cytosol)
   Genes: srlD

14. Maltodextrin glucosidase (maltoheptaose) (MLTG5), EC 3.2.1.20
   H2O + Maltoheptaose → D-Glucose + Maltohexaose  (cytosol)
   Genes: EBC_RS24550

15. Maltodextrin glucosidase (maltohexaose) (MLTG4), EC 3.2.1.20
   H2O + Maltohexaose → D-Glucose + Maltopentaose  (cytosol)
   Genes: EBC_RS24550

16. Amylomaltase (maltopentaose) (AMALT3), EC 2.4.1.25
   Maltose + Maltopentaose → D-Glucose + Maltohexaose  (cytosol)
   Genes: malQ or malQ

17. Maltodextrin phosphorylase (maltohexaose) (MLTP2), EC 2.4.1.1
   Maltohexaose + Phosphate ⇌ D-Glucose 1-phosphate + Maltopentaose  (cytosol)
   Genes: malP

18. Maltodextrin phosphorylase (maltopentaose) (MLTP1), EC 2.4.1.1
   Maltopentaose + Phosphate ⇌ D-Glucose 1-phosphate + Maltotetraose  (cytosol)
   Genes: malP

19. Maltodextrin phosphorylase (maltoheptaose) (MLTP3), EC 2.4.1.1
   Maltoheptaose + Phosphate ⇌ D-Glucose 1-phosphate + Maltohexaose  (cytosol)
   Genes: malP

20. Phosphoglucomutase (PGMT), EC 5.4.2.5
   D-Glucose 1-phosphate ⇌ D-Glucose 6-phosphate  (cytosol)
   Genes: pgm or yqaB or yieH

21. Alpha,alpha-trehalose-phosphate synthase (UDP-forming) (TRE6PS), EC 2.4.1.15
   D-Glucose 6-phosphate + UDPglucose → H+ + Alpha,alpha'-Trehalose 6-phosphate + UDP  (cytosol)
   Genes: otsA

22. Trehalose-6-phosphate hydrolase (TRE6PH), EC 3.2.1.93
   H2O + Alpha,alpha'-Trehalose 6-phosphate → D-Glucose 6-phosphate + D-Glucose  (cytosol)
   Genes: EBC_RS21590

23. Trehalose-phosphatase (TRE6PP), EC 3.1.3.12
   H2O + Alpha,alpha'-Trehalose 6-phosphate → Phosphate + Trehalose  (cytosol)
   Genes: otsB or otsA

24. Maltose trehalose isomerase (MTI), EC 5.4.99.16
   Trehalose ⇌ Maltose  (cytosol)
   Genes: EBC_RS22735

25. Amylomaltase (maltotriose) (AMALT1), EC 2.4.1.25
   Maltose + Maltotriose → D-Glucose + Maltotetraose  (cytosol)
   Genes: malQ or malQ

26. Amylomaltase (maltotetraose) (AMALT2), EC 2.4.1.25
   Maltose + Maltotetraose → D-Glucose + Maltopentaose  (cytosol)
   Genes: malQ or malQ

27. Maltodextrin glucosidase (maltopentaose) (MLTG3), EC 3.2.1.74
   H2O + Maltopentaose → D-Glucose + Maltotetraose  (cytosol)
   Genes: EBC_RS24550

28. Maltodextrin glucosidase (maltotetraose) (MLTG2)
   H2O + Maltotetraose → D-Glucose + Maltotriose  (cytosol)
   Genes: EBC_RS24550

29. Maltodextrin glucosidase (maltotriose) (MLTG1), EC 3.2.1.20
   H2O + Maltotriose → D-Glucose + Maltose  (cytosol)
   Genes: EBC_RS24550

30. Alpha,alpha-trehalase (TREH), EC 3.2.1.28
   H2O + Trehalose → 2 D-Glucose  (cytosol)
   Genes: WP_013200421.1

31. UDPglucose--hexose-1-phosphate uridylyltransferase (UGLT), EC 2.7.7.12
   Alpha-D-Galactose 1-phosphate + UDPglucose ⇌ D-Glucose 1-phosphate + UDPgalactose  (cytosol)
   Genes: galT

32. UDPglucose 4-epimerase (UDPG4E), EC 5.1.3.2
   UDPglucose ⇌ UDPgalactose  (cytosol)
   Genes: EBC_RS01570 or EBC_RS12865 or galE or EBC_RS20295

33. Arbutin 6-phosphate glucohydrolase (AB6PGH), EC 3.2.1.86
   Arbutin 6-phosphate + H2O → D-Glucose 6-phosphate + Hydroquinone  (cytosol)
   Genes: EBC_RS19915 or EBC_RS21605

34. N-acetylmuramate 6-phosphate hydrolase (ACM6PH), EC 4.2.1.126
   N-acetylmuramate 6-phosphate + H2O → N-Acetyl-D-glucosamine 6-phosphate + D-Lactate  (cytosol)
   Genes: murQ

35. N-acetylglucosamine-6-phosphate deacetylase (AGDC), EC 3.5.1.25
   N-Acetyl-D-glucosamine 6-phosphate + H2O → Acetate + D-Glucosamine 6-phosphate  (cytosol)
   Genes: nagA

36. Glucosamine-6-phosphate deaminase (G6PDA), EC 3.5.99.6
   D-Glucosamine 6-phosphate + H2O → D-Fructose 6-phosphate + Ammonium  (cytosol)
   Genes: nagB

37. N-acetylmannosamine 6-phosphate epimerase (AMANAPEr), EC 5.1.3.9
   N-Acetyl-D-mannosamine 6-phosphate ⇌ N-Acetyl-D-glucosamine 6-phosphate  (cytosol)

38. Adenosine hydrolase (ADNUC), EC 3.2.2.8
   Adenosine + H2O → Adenine + D-Ribose  (cytosol)
   Genes: EBC_RS04410

39. Ribokinase (RBK), EC 2.7.1.15
   ATP + D-Ribose → ADP + H+ + Alpha-D-Ribose 5-phosphate  (cytosol)
   Genes: rbsK or EBC_RS03175 or EBC_RS04165 or EBC_RS12640

40. Phosphopentomutase (PPM), EC 5.4.2, 5.4.2.2, 5.4.2.7
   Alpha-D-Ribose 1-phosphate ⇌ Alpha-D-Ribose 5-phosphate  (cytosol)
   Genes: deoB

41. Ribose 5-phosphate phosphatase (R5PP)
   H2O + Alpha-D-Ribose 5-phosphate → Phosphate + D-Ribose  (cytosol)
   Genes: yidA

42. Alcohol dehydrogenase (glycerol) (ALCD19), EC 1.1.1.72
   D-Glyceraldehyde + H+ + NADH ⇌ Glycerol + NAD+  (cytosol)
   Genes: EBC_RS13385 or EBC_RS16675

43. Glycerol dehydrogenase (GLYCDx), EC 1.1.1.6
   Glycerol + NAD+ → Dihydroxyacetone + H+ + NADH  (cytosol)
   Genes: EBC_RS14345 or EBC_RS15740

44. Glycerol kinase (GLYK), EC 2.7.1.30
   ATP + Glycerol → ADP + Glycerol 3-phosphate + H+  (cytosol)
   Genes: glpK or EBC_RS11070

45. Glycerol-3-phosphate dehydrogenase (NADP) (G3PD2), EC 1.1.1.94
   Glycerol 3-phosphate + NADP+ ⇌ Dihydroxyacetone phosphate + H+ + NADPH  (cytosol)
   Genes: gpsA

46. Rhamnulose-1-phosphate aldolase (RMPA), EC 4.1.2.19
   L-Rhamnulose 1-phosphate ⇌ Dihydroxyacetone phosphate + L-Lactaldehyde  (cytosol)
   Genes: rhaD

47. Tagatose-bisphosphate aldolase (TGBPA), EC 4.1.2.40
   D-Tagatose 1,6-biphosphate ⇌ Dihydroxyacetone phosphate + Glyceraldehyde 3-phosphate  (cytosol)

48. 2-dehydro-3-deoxy-6-phosphogalactonate aldolase (DDPGALA), EC 4.1.2.55
   2-Dehydro-3-deoxy-D-galactonate 6-phosphate ⇌ Glyceraldehyde 3-phosphate + Pyruvate  (cytosol)
   Genes: EBC_RS24440

49. Methylisocitrate lyase (MCITL2), EC 4.1.3.30
   Methylisocitrate ⇌ Pyruvate + Succinate  (cytosol)

50. Lactaldehyde dehydrogenase (LCADi), EC 1.2.1.22
   H2O + L-Lactaldehyde + NAD+ → 2 H+ + L-Lactate + NADH  (cytosol)
   Genes: aldA or EBC_RS13385 or adhE or EBC_RS15905

51. Lacaldehyde reductase (S-propane-1,2-diol forming) (LCARS), EC 1.1.1.77
   H+ + L-Lactaldehyde + NADH ⇌ (S)-Propane-1,2-diol + NAD+  (cytosol)
   Genes: EBC_RS05475 or fucO

52. Glycerol-3-phosphatase (G3PT), EC 3.1.3.21
   Glycerol 3-phosphate + H2O → Glycerol + Phosphate  (cytosol)
   Genes: EBC_RS17130 or yidA

53. Alcohol dehydrogenase (butanol) (ALCD4), EC 1.1.1, 1.1.1.-
   NAD+ + Butanol ⇌ Butanal + H+ + NADH  (cytosol)
   Genes: EBC_RS07725

54. Aldehyde dehydrogenase (butanal, NAD) (ALDD4)
   Butanal + H2O + NAD+ → Butyrate (n-C4:0) + 2 H+ + NADH  (cytosol)
   Genes: EBC_RS15905

55. Aldehyde dehydrogenase (propanal, NADP) (ALDD3y)
   H2O + NADP+ + Propanal → 2 H+ + NADPH + Propionate (n-C3:0)  (cytosol)
   Genes: exaC

56. Acetate-CoA ligase (ADP-forming) (ACCOAL), EC 6.2.1.13
   ATP + CoA + Propionate (n-C3:0) → ADP + Phosphate + Propanoyl-CoA  (cytosol)
   Genes: acs

57. 2-methylcitrate synthase (MCITS), EC 2.3.3.5
   H2O + Oxaloacetate + Propanoyl-CoA → 2-Methylcitrate + CoA + H+  (cytosol)

58. 2-methylcitrate dehydratase (MCITD), EC 4.2.1.79
   2-Methylcitrate → Cis-2-Methylaconitate + H2O  (cytosol)

59. 2-methylisocitrate dehydratase (MICITDr), EC 4.2.1.99
   Cis-2-Methylaconitate + H2O ⇌ Methylisocitrate  (cytosol)
   Genes: acnA or WP_041691907.1

60. Phosphate acetyltransferase (PTA2), EC 2.3.1.8
   Phosphate + Propanoyl-CoA → CoA + Propanoyl phosphate  (cytosol)
   Genes: WP_013203105.1

61. Propionate kinase (PPAKr), EC 2.7.2.15
   ADP + Propanoyl phosphate ⇌ ATP + Propionate (n-C3:0)  (cytosol)
   Genes: otsB

62. Allantoate amidohydrolase (ALLTAMH), EC 3.5.3.9
   Allantoate + 2 H+ + 2 H2O → CO2 + 2 Ammonium + (-)-Ureidoglycolate  (cytosol)
   Genes: hpxK

63. Altronate hydrolase (ALTRH), EC 4.2.1.7
   D-Altronate → 2-Dehydro-3-deoxy-D-gluconate + H2O  (cytosol)
   Genes: EBC_RS04135

64. 2-dehydro-3-deoxygluconokinase (DDGLK), EC 2.7.1.45
   2-Dehydro-3-deoxy-D-gluconate + ATP → 2-Dehydro-3-deoxy-D-gluconate 6-phosphate + ADP + H+  (cytosol)
   Genes: EBC_RS24390 or kdgK

65. L-fucose isomerase (ARABDI), EC 5.3.1.3
   D Arabinose ⇌ D-Ribulose  (cytosol)
   Genes: mutS

66. L-arabinose isomerase (ARAI), EC 5.3.1.4
   L-Arabinose ⇌ L-Ribulose  (cytosol)
   Genes: araA

67. L-ribulokinase (L-ribulose) (RBK_L1), EC 2.7.1.16
   ATP + L-Ribulose → ADP + H+ + L-Ribulose 5-phosphate  (cytosol)
   Genes: EBC_RS11630

68. L-ribulose-phosphate 4-epimerase (RBP4E), EC 5.1.3.4
   L-Ribulose 5-phosphate ⇌ D-Xylulose 5-phosphate  (cytosol)
   Genes: araD or EBC_RS25610

69. 6-phospho-beta-glucosidase (BGLA1)
   H2O + 6pgg c → D-Glucose 6-phosphate + D-Glucose  (cytosol)
   Genes: EBC_RS21605

70. 3,5-cyclic-nucleotide phosphodiesterase (CDGUNPD)
   H2O + Cyclic diguanosine monophosphate → H+ + 5-Phosphoguanylyl(3->5)guanosine  (cytosol)
   Genes: glnG or EBC_RS03390 or baeR or glrR or EBC_RS20790 or EBC_RS14465 or WP_081461049.1

71. Cytidine hydrolase (CYTDH), EC 3.2.2.8
   Cytidine + H2O → Cytosine + D-Ribose  (cytosol)
   Genes: EBC_RS04410 or EBC_RS20935

72. Diacetylchitobiose-6-phosphate hydrolase (DC6PH)
   Diacetylchitobiose-6-phosphate + H2O → N-Acetyl-D-glucosamine + N-Acetyl-D-glucosamine 6-phosphate  (cytosol)

73. Deoxyribokinase (DRBK), EC 2.7.1.15
   ATP + Deoxyribose → 2-Deoxy-D-ribose 5-phosphate + ADP + H+  (cytosol)
   Genes: EBC_RS03175 or EBC_RS04165 or rbsK or EBC_RS12640

74. Deoxyribose-phosphate aldolase (DRPA), EC 4.1.2.4
   2-Deoxy-D-ribose 5-phosphate → Acetaldehyde + Glyceraldehyde 3-phosphate  (cytosol)
   Genes: deoC or deoC

75. Aldehyde dehydrogenase (acetaldehyde, NAD) (ALDD2x), EC 1.2.1.5
   Acetaldehyde + H2O + NAD+ → Acetate + 2 H+ + NADH  (cytosol)
   Genes: exaC or EBC_RS15905

76. Aldehyde dehydrogenase (acetaldehyde, NADP) (ALDD2y), EC 1.2.1.5
   Acetaldehyde + H2O + NADP+ → Acetate + 2 H+ + NADPH  (cytosol)
   Genes: exaC or EBC_RS15905

77. Phosphopentomutase 2 (deoxyribose) (PPM2), EC 5.4.2.7
   2-Deoxy-D-ribose 1-phosphate ⇌ 2-Deoxy-D-ribose 5-phosphate  (cytosol)
   Genes: deoB

78. D(-)-tartrate dehydratase (DTARTD), EC 4.2.1.81
   D-tartrate → H2O + Oxaloacetate  (cytosol)
   Genes: fumA or queD

79. Fatty acid oxidation (Butanoyl-CoA ) (FAO4)
   Butanoyl-CoA + FAD + H2O + NAD+ → Acetoacetyl-CoA + FADH2 + H+ + NADH  (cytosol)
   Genes: fadB and fadE

80. Formyl-CoA Transferase (FORCT), EC 2.8.3.16
   Formyl-CoA + Oxalate ⇌ Formate + Oxalyl-CoA  (cytosol)
   Genes: EBC_RS14815

81. Fructose-1-phosphate kinase (FRUK), EC 2.7.1.56
   ATP + D-Fructose 1-phosphate → ADP + D-Fructose 1,6-bisphosphate + H+  (cytosol)
   Genes: fruK

82. Glycerol-2-phosphate phosphatase (G2PP), EC 3.1.3.19
   Glycerol 2-phosphate + H2O → Glycerol + Phosphate  (cytosol)
   Genes: suhB

83. Galactarate dehydratase (GALCTD), EC 4.2.1.42
   D-Galactarate → 5-Dehydro-4-deoxy-D-glucarate + H2O  (cytosol)
   Genes: garD

84. 5-dehydro-4-deoxyglucarate aldolase (GLCRAL), EC 4.1.2.20
   5-Dehydro-4-deoxy-D-glucarate → 2-Hydroxy-3-oxopropanoate + Pyruvate  (cytosol)
   Genes: garL

85. Hydroxypyruvate isomerase (HPYRI), EC 5.3.1.22
   Hydroxypyruvate ⇌ 2-Hydroxy-3-oxopropanoate  (cytosol)
   Genes: EBC_RS04770

86. Tartronate semialdehyde reductase (TRSARr), EC 1.1.1.60
   2-Hydroxy-3-oxopropanoate + H+ + NADH ⇌ (R)-Glycerate + NAD+  (cytosol)
   Genes: garR or ltnD

87. L-galactonate oxidoreductase (GALCTLO), EC 1.1.1.
   L-Galactonate + NAD+ → H+ + NADH + D-Tagaturonate  (cytosol)
   Genes: EBC_RS23385

88. Glucuronate isomerase (D-galacturonate) (GUI2), EC 5.3.1.12
   D-Galacturonate ⇌ D-Tagaturonate  (cytosol)
   Genes: uxaC

89. Tagaturonate reductase (TAGURr), EC 1.1.1.58
   D-Altronate + NAD+ ⇌ H+ + NADH + D-Tagaturonate  (cytosol)
   Genes: EBC_RS04130

90. Galactonate dehydratase (GALCTND), EC 4.2.1.6
   D-Galactonate → 2-Dehydro-3-deoxy-D-galactonate + H2O  (cytosol)
   Genes: dgoD or EBC_RS24440

91. 2-dehydro-3-deoxygalactonokinase (DDGALK), EC 2.7.1.58
   2-Dehydro-3-deoxy-D-galactonate + ATP → 2-Dehydro-3-deoxy-D-galactonate 6-phosphate + ADP + H+  (cytosol)
   Genes: EBC_RS24445

92. Aldose-1-epimerase (GALM2pp), EC 5.1.3.3
   Beta D-Galactose → D-Galactose  (periplasm)
   Genes: galM or zitB

93. A-galactosidase (melibiose) (GALS3), EC 3.2.1.22
   H2O + Melibiose → D-Galactose + D-Glucose  (cytosol)
   Genes: EBC_RS24550

94. Galactokinase (GALKr), EC 2.7.1.6
   ATP + D-Galactose ⇌ ADP + Alpha-D-Galactose 1-phosphate + H+  (cytosol)
   Genes: galK or wcaK

95. Glucarate dehydratase (GLCRD), EC 4.2.1.40
   D-Glucarate → 5-Dehydro-4-deoxy-D-glucarate + H2O  (cytosol)
   Genes: EBC_RS19500 or EBC_RS07605 or WP_041692398.1

96. Galactitol-1-phosphate dehydrogenase (GLTPD), EC 1.1.1.251, 1.1.1.
   Galactitol 1-phosphate + NAD+ ⇌ H+ + NADH + D-Tagatose 6-phosphate  (cytosol)
   Genes: EBC_RS16540

97. Phosphofructokinase (PFK_2), EC 2.7.1.56
   ATP + D-Tagatose 6-phosphate → ADP + H+ + D-Tagatose 1,6-biphosphate  (cytosol)
   Genes: pfkA or fruK or EBC_RS20645

98. Glucuronate isomerase (D-glucuronate) (GUI1), EC 5.3.1.12
   D-Glucuronate ⇌ D-Fructuronate  (cytosol)
   Genes: uxaC

99. Mannonate oxidoreductase (MANAO), EC 1.1.1.57
   D-Mannonate + NAD+ ⇌ D-Fructuronate + H+ + NADH  (cytosol)

100. Hydroxypyruvate reductase (NADH) (HPYRRx), EC 1.1.1.81
   H+ + Hydroxypyruvate + NADH → (R)-Glycerate + NAD+  (cytosol)
   Genes: EBC_RS04715 or ghrA or EBC_RS21310 or ghrB or EBC_RS24425

101. Hydroxypyruvate reductase (NADPH) (HPYRRy), EC 1.1.1.81
   H+ + Hydroxypyruvate + NADPH → (R)-Glycerate + NADP+  (cytosol)
   Genes: ghrA or ghrB

102. Acetyl-CoA:hexanoate-CoA transferase (HXCT), EC 2.8.3.8
   Acetyl-CoA + Hexanoate (n-C6:0) → Acetate + Hexanoyl-CoA (n-C6:0CoA)  (cytosol)

103. L-idonate 5-dehydrogenase (IDOND), EC 1.1.1.366
   5-Dehydro-D-gluconate + H+ + NADH ⇌ L-Idonate + NAD+  (cytosol)
   Genes: idnD

104. L-indonate 5-dehydrogenase (NADP) (IDOND2), EC 1.1.1.264
   5-Dehydro-D-gluconate + H+ + NADPH → L-Idonate + NADP+  (cytosol)
   Genes: idnD

105. Ketoinositol reductase (INOSR)
   Myo-Inositol + NADP+ ⇌ H+ + NADPH + 2-Inosose  (cytosol)
   Genes: EBC_RS12660 or iolG

106. B-galactosidase (LACZ), EC 3.2.1.23
   H2O + Lactose → D-Galactose + D-Glucose  (cytosol)
   Genes: EBC_RS06155 or EBC_RS06410 or bglX

107. B-galactosidase (LACZpp), EC 3.2.1.23
   H2O + Lactose → D-Galactose + D-Glucose  (periplasm)
   Genes: bglX

108. Lyxose isomerase (LYXI), EC 5.3.1.-
   L-Lyxose → L-Xylulose  (cytosol)
   Genes: EBC_RS11995

109. L-xylulokinase (XYLK2), EC 2.7.1.53
   ATP + L-Xylulose → ADP + H+ + L-Xylulose 5-phosphate  (cytosol)
   Genes: EBC_RS11630 or EBC_RS21160

110. L-xylulose 5-phosphate 3-epimerase (X5PL3E), EC 5.1.3.22
   L-Xylulose 5-phosphate → L-Ribulose 5-phosphate  (cytosol)

111. Malate decarboxylating oxidoreductase (decarboxylating) (MALDDH), EC 1.1.1.83
   D-Malate + NAD+ → CO2 + NADH + Pyruvate  (cytosol)
   Genes: EBC_RS24080

112. 2-O-alpha-mannosyl-6-phosphate-D-glycerate hydrolase (MANPGH), EC 3.2.1.170
   H2O + 2(alpha-D-Mannosyl-6-phosphate)-D-glycerate → (R)-Glycerate + D-Mannose 6-phosphate  (cytosol)

113. Mannose 6-phosphate phosphatase (MN6PP)
   H2O + D-Mannose 6-phosphate → D-Mannose + Phosphate  (cytosol)
   Genes: yidA

114. Hexokinase (D-mannose:ATP) (HEX4), EC 2.7.1.7
   ATP + D-Mannose → ADP + H+ + D-Mannose 6-phosphate  (cytosol)

115. D-mannonate hydrolyase (MNNH), EC 4.2.1.8
   D-Mannonate → 2-Dehydro-3-deoxy-D-gluconate + H2O  (cytosol)
   Genes: uxuA or uxuA

116. 2-Oxobutanoate formate lyase (OBTFL), EC 2.3.1.54
   2-Oxobutanoate + CoA → Formate + Propanoyl-CoA  (cytosol)
   Genes: grcA or (pflA and pflB) or (pflA and pflB and grcA)

117. Phosphoglycolate phosphatase (PGLYCP), EC 3.1.3.18
   2-Phosphoglycolate + H2O → Glycolate + Phosphate  (cytosol)
   Genes: hxpB or EBC_RS22620

118. L-rhamnose isomerase (RMI), EC 5.3.1.14
   L-Rhamnose ⇌ L-Rhamnulose  (cytosol)
   Genes: EBC_RS11995

119. Rhamnulokinase (RMK), EC 2.7.1.5
   ATP + L-Rhamnulose → ADP + H+ + L-Rhamnulose 1-phosphate  (cytosol)
   Genes: rhaB

120. Sucrose hydrolyzing enzyme (SUCR), EC 3.2.1.48
   H2O + Sucrose → D-Fructose + D-Glucose  (cytosol)

121. Alpha,alpha-trehalase (periplasm) (TREHpp), EC 3.2.1.28
   H2O + Trehalose → 2 D-Glucose  (periplasm)
   Genes: treA

122. UDP-N-acetyl-D-galactosamine pyrophosphohydrolase (periplasm) (UACGALPpp), EC 3.6.1.45
   H2O + UDP-N-acetyl-D-galactosamine → N-Acetyl-D-galactosamine 1-phosphate + 2 H+ + UMP  (periplasm)
   Genes: ushA

123. N-acetyl-D-galactosamine 1-phosphatase (periplasm) (ACGAL1PPpp), EC 3.1.3.10
   N-Acetyl-D-galactosamine 1-phosphate + H2O → N-Acetyl-D-galactosamine + Phosphate  (periplasm)

124. UDP-N-acetyl-D-glucosamine pyrophosphohydrolase (periplasm) (UACGAMPpp), EC 3.6.1.45
   H2O + UDP-N-acetyl-D-glucosamine → N-Acetyl-D-glucosamine 1-phosphate + 2 H+ + UMP  (periplasm)
   Genes: ushA

125. UDPgalactose pyrophosphohydrolase (UDPGALPpp), EC 3.6.1.45
   H2O + UDPgalactose → Alpha-D-Galactose 1-phosphate + 2 H+ + UMP  (periplasm)
   Genes: ushA

126. D-galactose 1-phosphatase (GAL1PPpp), EC 3.1.3.94
   Alpha-D-Galactose 1-phosphate + H2O → D-Galactose + Phosphate  (periplasm)
   Genes: WP_081461029.1

127. UDPglucose pyrophosphohydrolase (UDPGPpp), EC 3.6.1.9
   H2O + UDPglucose → D-Glucose 1-phosphate + 2 H+ + UMP  (periplasm)
   Genes: ushA

128. UDP-D-glucuronate pyrophosphohydrolase (periplasm) (UGLCURPpp)
   H2O + UDP-D-glucuronate → D-Glucuronate 1-phosphate + 2 H+ + UMP  (periplasm)
   Genes: ushA

129. Uridine hydrolase (URIH), EC 3.2.2.3
   H2O + Uridine → D-Ribose + Uracil  (cytosol)
   Genes: EBC_RS04410 or EBC_RS20935

130. Xylose isomerase (XYLI1), EC 5.3.1.5
   D-Xylose ⇌ D-Xylulose  (cytosol)
   Genes: xylA

131. Xylulokinase (XYLK), EC 2.7.1.17
   ATP + D-Xylulose → ADP + H+ + D-Xylulose 5-phosphate  (cytosol)
   Genes: EBC_RS11630 or xylB or xylB

132. Gamma-glutamyl-gamma aminobutyric acid dehydrogenase (GGGABADr), EC 1.2.1.-
   Gamma-glutamyl-gamma-butyraldehyde + H2O + NADP+ ⇌ Gamma-glutamyl-gamma aminobutyric acid + 2 H+ + NADPH  (cytosol)
   Genes: EBC_RS15905

133. Gamma-glutamyl-gamma-aminobutyric acid hydrolase (GGGABAH), EC 3.5.1.94
   Gamma-glutamyl-gamma aminobutyric acid + H2O → 4-Aminobutanoate + L-Glutamate  (cytosol)
   Genes: puuD

134. Gamma glutamyl putrescine synthase (GGPTRCS), EC 6.3.1.11
   ATP + L-Glutamate + Putrescine → ADP + Gamma-glutamyl-putrescine + H+ + Phosphate  (cytosol)
   Genes: EBC_RS16230

135. Gamma glutamyl putrescine oxidase (GGPTRCO)
   Gamma-glutamyl-putrescine + H2O + O2 → Gamma-glutamyl-gamma-butyraldehyde + Hydrogen peroxide + Ammonium  (cytosol)
   Genes: EBC_RS16245